Carbohydrate-active enzymes of one genome, by CAZy family (locus or protein name [GenBank protein]).
Glycoside Hydrolases (GH) in 72 proteins; GlycosylTransferases (GT) in 45 proteins; Polysaccharide Lyases (PL) in 1 proteins; Carbohydrate Esterases (CE) in 5 proteins; Carbohydrate-Binding Modules (CBM) in 13 proteins

GH1
  JII91_13420 [QQM82856.1]
  JII91_25230 (AscB) [QQM79957.1]
  JII91_05350 [QQM81360.1]
  JII91_07060 [QQM81681.1]
  JII91_02625 [QQM80878.1]
  JII91_07885 [QQM81838.1]
  JII91_07970 [QQM81855.1]
  JII91_16010 (BglA) [QQM78305.1]
GH2
  JII91_09010 [QQM82044.1]
  JII91_27515 (LacZ) [QQM80310.1]
  JII91_17725 [QQM78616.1]
GH3
  JII91_24025 (BglX) [QQM79745.1]
  JII91_08460 [QQM81943.1]
  JII91_06635 (NagZ) [QQM81603.1]
GH4
  JII91_08610 [QQM81967.1]
  JII91_19685 [QQM78982.1]
  JII91_20885 [QQM79197.1]
  JII91_18160 [QQM78696.1]
  JII91_21690 [QQM79334.1]
GH5+CBM35
  JII91_07880 [QQM81837.1]
GH8
  JII91_12170 [QQM82627.1]
  JII91_12210 (BcsZ) [QQM82634.1]
GH13
  JII91_03265 [QQM80998.1]
  JII91_11945 [QQM82588.1]
  JII91_00070 (AmyA) [QQM80424.1]
  JII91_18535 (TreC) [QQM78768.1]
GH18
  JII91_18330 [QQM78729.1]
GH23
  JII91_27290 [QQM83195.1]
  JII91_16360 (MltC) [QQM83089.1]
  JII91_00915 (EmtA) [QQM80574.1]
  JII91_13155 (MltF) [QQM82805.1]
  JII91_22135 [QQM79409.1]
  JII91_10995 (SltY) [QQM82413.1]
GH23+CBM50+CBM50
  JII91_21145 (MltD) [QQM79239.1]
GH24
  JII91_25305 [QQM83173.1]
  JII91_00345 [QQM80471.1]
GH31
  JII91_05375 [QQM81365.1]
  JII91_20895 (YicI) [QQM79199.1]
GH32
  JII91_07000 [QQM83005.1]
  JII91_20230 [QQM79082.1]
GH33
  JII91_08895 [QQM82023.1]
GH36
  JII91_19260 [QQM78902.1]
GH37
  JII91_12270 [QQM82644.1]
  JII91_00935 [QQM80578.1]
GH39
  JII91_24535 [QQM79835.1]
GH42
  JII91_15005 [QQM78119.1]
  JII91_18705 [QQM78802.1]
GH43
  JII91_10370 [QQM82292.1]
GH43+CBM91
  JII91_27655 [QQM80329.1]
  JII91_16455 [QQM78388.1]
GH53
  JII91_15010 [QQM78120.1]
GH77
  JII91_12670 (MalQ) [QQM82718.1]
GH78
  JII91_02995 [QQM80948.1]
GH102
  JII91_07425 (MltA) [QQM81749.1]
GH103
  JII91_08085 (MltB) [QQM81876.1]
GH104
  JII91_14460 [QQM83069.1]
GH105
  JII91_00450 [QQM80488.1]
GH127
  JII91_11920 [QQM82583.1]
GH186
  JII91_06425 (MdoG) [QQM81565.1]
  JII91_02710 [QQM80894.1]
GHnc
  JII91_00305 [QQM80463.1]
  JII91_26510 [QQM80155.1]
  JII91_28760 [QQM83289.1]
  JII91_11950 [QQM82589.1]
  JII91_17830 [QQM78637.1]
  JII91_06590 (YceG) [QQM81595.1]
GT2
  JII91_25755 [QQM80036.1]
  JII91_11805 [QQM82562.1]
  JII91_24560 [QQM79840.1]
  JII91_11730 [QQM82547.1]
  JII91_12385 (ArnC) [QQM82665.1]
  JII91_06430 (MdoH) [QQM81566.1]
  JII91_12150 (BcsA) [QQM82624.1]
  JII91_11740 [QQM82549.1]
  JII91_24545 [QQM79837.1]
  JII91_24555 [QQM79839.1]
  JII91_19640 (PgaC) [QQM78973.1]
  JII91_17695 [QQM78610.1]
GT4
  JII91_11750 [QQM82551.1]
  JII91_24550 [QQM79838.1]
  JII91_25750 [QQM80035.1]
  JII91_11745 [QQM82550.1]
GT5
  JII91_27045 (GlgA) [QQM80241.1]
  JII91_12630 (GlgA) [QQM82710.1]
GT9
  JII91_28215 [QQM83204.1]
  JII91_11780 (RfaC) [QQM82557.1]
  JII91_11765 [QQM82554.1]
  JII91_11755 (RfaQ) [QQM82552.1]
  JII91_11785 (RfaF) [QQM82558.1]
GT19
  JII91_22540 (LpxB) [QQM79485.1]
GT20
  JII91_00435 (OtsA) [QQM80485.1]
GT26
  JII91_20595 (RffM) [QQM79147.1]
GT28
  JII91_10470 (MurG) [QQM82312.1]
GT30
  JII91_11735 (WaaA) [QQM82548.1]
GT35
  JII91_06095 [QQM81503.1]
  JII91_12635 (GlgP) [QQM82711.1]
  JII91_12665 (MalP) [QQM82717.1]
  JII91_27040 (GlgP) [QQM80240.1]
GT51
  JII91_10105 (MrcB) [QQM82245.1]
  JII91_12765 (MrcA) [QQM82737.1]
  JII91_13305 (PbpC) [QQM82833.1]
  JII91_17395 (MtgA) [QQM78556.1]
GT56
  JII91_20605 [QQM79149.1]
GT73
  JII91_11775 [QQM82556.1]
GT83
  JII91_12400 (ArnT) [QQM82668.1]
GT111+GT8
  JII91_25745 [QQM80034.1]
GT119
  JII91_10475 (FtsW) [QQM82313.1]
  JII91_04420 (MrdB) [QQM81204.1]
GT120
  JII91_20600 (WzyE) [QQM79148.1]
GT121
  JII91_11770 [QQM82555.1]
PL22
  JII91_06970 [QQM81665.1]
CE4
  JII91_03515 (PuuE) [QQM81045.1]
CE4+GH153
  JII91_19635 (PgaB) [QQM78972.1]
CE8
  JII91_05045 [QQM81302.1]
CE9
  JII91_04580 (NagA) [QQM81227.1]
CE11
  JII91_10440 (LpxC) [QQM82306.1]
CBM34+GH13
  JII91_15455 (MalZ) [QQM78205.1]
CBM41+CBM48+GH13
  JII91_10120 (PulA) [QQM82247.1]
CBM48+GH13
  JII91_12620 (GlgX) [QQM82708.1]
  JII91_12615 (GlgB) [QQM82707.1]
  JII91_27055 (GlgB) [QQM80243.1]
CBM50
  JII91_00540 (MepM) [QQM80506.1]
  JII91_07735 (NlpD) [QQM81809.1]
  JII91_15940 [QQM78292.1]

Name of this entry: Klebsiella quasipneumoniae KPN 47.